A KEGG organism pathway
Organism: Rhinichthys klamathensis goyatoka (western speckled dace) (Eukaryotes > Animals > Fishes > Cypriniformes)
Projected from a reference pathway through KEGG orthologs, so not all of it need apply to this organism.

Reaction sequence 1:
(1) Propanoyl-CoA => (S)-Methylmalonyl-CoA. ATP + Propanoyl-CoA + HCO3- <=> ADP + Orthophosphate + (S)-Methylmalonyl-CoA (R01859, EC 6.4.1.3). Catalysed by propionyl-CoA carboxylase alpha subunit: pcca (130087839); propionyl-CoA carboxylase beta subunit: pccb (130070978).
(2) (S)-Methylmalonyl-CoA <=> (R)-Methylmalonyl-CoA. (R)-Methylmalonyl-CoA <=> (S)-Methylmalonyl-CoA (R02765, EC 5.1.99.1). Catalysed by methylmalonyl-CoA/ethylmalonyl-CoA epimerase: mcee (130078589).
(3) (R)-Methylmalonyl-CoA <=> Succinyl-CoA (R00833, EC 5.4.99.2). Catalysed by methylmalonyl-CoA mutase: mmut (130103063).

Reaction sequence 2 (genes listed for only part of it):
(1) Propanoyl-CoA <=> Propenoyl-CoA. Electron-transferring flavoprotein + Propanoyl-CoA <=> Reduced electron-transferring flavoprotein + Propenoyl-CoA (R04432, EC 1.3.8.1). Catalysed by butyryl-CoA dehydrogenase: acads (130094903). Alternatively: Propanoyl-CoA + Oxygen <=> Propenoyl-CoA + Hydrogen peroxide (R12356, EC 1.3.3.6). Catalysed by acyl-CoA oxidase: acox1 (130081163), acox3 (130091169).
(2) Propenoyl-CoA <=> 3-Hydroxypropionyl-CoA. 3-Hydroxypropionyl-CoA <=> Propenoyl-CoA + H2O (R03045, EC 4.2.1.17). Catalysed by enoyl-CoA hydratase: echs1 (130089669); enoyl-CoA hydratase / 3-hydroxyacyl-CoA dehydrogenase / 3,2-trans-enoyl-CoA isomerase: ehhadh (130085777); enoyl-CoA hydratase / long-chain 3-hydroxyacyl-CoA dehydrogenase: hadhab (130080259), hadhaa (130103211).
(3) 3-Hydroxypropionyl-CoA => 3-Hydroxypropanoate. 3-Hydroxypropanoate + CoA <=> 3-Hydroxypropionyl-CoA + H2O (R03158, EC 3.1.2.4). Catalysed by 3-hydroxyisobutyryl-CoA hydrolase: hibch (130072577).
(4) 3-Hydroxypropanoate <=> 3-Oxopropanoate. Reaction R01608. No gene is listed for this step.
(5) 3-Oxopropanoate => Acetyl-CoA. 3-Oxopropanoate + CoA + NAD+ <=> Acetyl-CoA + CO2 + NADH + H+ (R00705, EC 1.2.1.18, 1.2.1.27). Catalysed by malonate-semialdehyde dehydrogenase (acetylating) / methylmalonate-semialdehyde dehydrogenase: aldh6a1 (130080199). Alternatively: 3-Oxopropanoate + CoA + NADP+ <=> Acetyl-CoA + CO2 + NADPH + H+ (R00706, EC 1.2.1.18). Catalysed by malonate-semialdehyde dehydrogenase (acetylating) / methylmalonate-semialdehyde dehydrogenase: aldh6a1.

Further reactions:
  Propanoyl-CoA <=> Propionyladenylate. Propionyladenylate + CoA <=> AMP + Propanoyl-CoA (R00926, EC 6.2.1.1, 6.2.1.17). Catalysed by acetyl-CoA synthetase: acss1 (130073459), acss2 (130084641), acss2l (130105583); propionyl-CoA synthetase: acss3 (130082653).
  Propionyladenylate <=> Propanoate. ATP + Propanoate <=> Diphosphate + Propionyladenylate (R01354, EC 6.2.1.1, 6.2.1.17). Catalysed by acetyl-CoA synthetase: acss1, acss2, acss2l; propionyl-CoA synthetase: acss3.
  Thiamin diphosphate + 2-Oxobutanoate => 2-(alpha-Hydroxypropyl)thiamine diphosphate. 2-Oxobutanoate + Thiamin diphosphate <=> 2-(alpha-Hydroxypropyl)thiamine diphosphate + CO2 (R10996, EC 1.2.4.4). Catalysed by 2-oxoisovalerate dehydrogenase E1 component subunit alpha: bckdha (130089257); 2-oxoisovalerate dehydrogenase E1 component subunit beta: bckdhb (130090679).
  2-(alpha-Hydroxypropyl)thiamine diphosphate + Enzyme N6-(lipoyl)lysine <=> Enzyme N6-(S-propyldihydrolipoyl)lysine + Thiamin diphosphate (R10997, EC 1.2.4.4). Catalysed by 2-oxoisovalerate dehydrogenase E1 component subunit alpha: bckdha; 2-oxoisovalerate dehydrogenase E1 component subunit beta: bckdhb.
  Enzyme N6-(S-propyldihydrolipoyl)lysine => Enzyme N6-(dihydrolipoyl)lysine + Propanoyl-CoA. Propanoyl-CoA + Enzyme N6-(dihydrolipoyl)lysine <=> CoA + Enzyme N6-(S-propyldihydrolipoyl)lysine (R10998, EC 2.3.1.168). Catalysed by 2-oxoisovalerate dehydrogenase E2 component (dihydrolipoyl transacylase): dbt (130089290), 130097155.
  Enzyme N6-(dihydrolipoyl)lysine => Enzyme N6-(lipoyl)lysine. Enzyme N6-(dihydrolipoyl)lysine + NAD+ <=> Enzyme N6-(lipoyl)lysine + NADH + H+ (R07618, EC 1.8.1.4). Catalysed by dihydrolipoyl dehydrogenase: dldh (130099292).
  beta-Alanine <=> 3-Oxopropanoate. beta-Alanine + 2-Oxoglutarate <=> 3-Oxopropanoate + L-Glutamate (R00908, EC 2.6.1.19). Catalysed by 4-aminobutyrate aminotransferase / (S)-3-amino-2-methylpropionate transaminase: abat (130090684).
  Acetyl-CoA => Malonyl-CoA. ATP + Acetyl-CoA + HCO3- <=> ADP + Orthophosphate + Malonyl-CoA (R00742, EC 6.4.1.2). Catalysed by acetyl-CoA carboxylase / biotin carboxylase 2: acacb (130097143).
  Malonyl-CoA => Acetyl-CoA. Malonyl-CoA <=> Acetyl-CoA + CO2 (R00233, EC 4.1.1.9). Catalysed by malonyl-CoA decarboxylase: mlycd (130094806).
  (S)-Methylmalonyl-CoA => Propanoyl-CoA. (S)-Methylmalonyl-CoA <=> Propanoyl-CoA + CO2 (R00923, EC 4.1.1.-). Catalysed by ethylmalonyl-CoA/methylmalonyl-CoA decarboxylase: echdc1 (130090632).
  (S)-Methylmalonate semialdehyde => Propanoyl-CoA. (S)-Methylmalonate semialdehyde + CoA + NAD+ <=> Propanoyl-CoA + CO2 + NADH + H+ (R00935, EC 1.2.1.27). Catalysed by malonate-semialdehyde dehydrogenase (acetylating) / methylmalonate-semialdehyde dehydrogenase: aldh6a1.
  Succinate <=> Succinyl-CoA. GTP + Succinate + CoA <=> GDP + Orthophosphate + Succinyl-CoA (R00432, EC 6.2.1.4). Catalysed by succinyl-CoA synthetase alpha subunit: suclg1 (130072006); succinyl-CoA synthetase beta subunit: suclg2 (130086689), sucla2 (130101242).
  2-Hydroxybutanoic acid <=> 2-Oxobutanoate. 2-Hydroxybutanoic acid + NAD+ <=> 2-Oxobutanoate + NADH + H+ (R01000, EC 1.1.1.27). Catalysed by L-lactate dehydrogenase: ldhba (130071133), ldha (130086011), ldhbb (130106425).

The pathway described above: Propanoate metabolism - Rhinichthys klamathensis goyatoka (western speckled dace)
KEGG pathway rkg00640
Class: Metabolism > Carbohydrate metabolism

Modules complete in this genome:
  Propanoyl-CoA metabolism, propanoyl-CoA => succinyl-CoA (M00741)
